Organism: Marinibacterium profundimaris. Proteins placed by automatic annotation (unreviewed entries).

Sub-pathway: S-adenosyl-L-methionine from L-methionine
Step 1 of 1: methionine adenosyltransferase (EC 2.5.1.6). Genes: metK (ATO3_19955, A0A225NE85)
  L-methionine + ATP + H2O = S-adenosyl-L-methionine + phosphate + diphosphate [RHEA:21080]

Pathway: S-adenosyl-L-methionine biosynthesis (amino-acid biosynthesis) in Marinibacterium profundimaris.
